Organism: Brassica rapa
Source: MapMan bin assignment (PLAZA 5.0)

Genes assigned to this bin (2):
- BraA03t15636Z
- BraA01t00081Z

MapMan bin: Protein biosynthesis > organelle machinery > mitochondrial ribosome > large ribosomal subunit proteome > component mtRPL23
Identifier: 17.7.1.1.22
Parent bin: Protein biosynthesis > organelle machinery > mitochondrial ribosome > large ribosomal subunit proteome
